Wnt signaling pathway - Tetranychus urticae (two-spotted spider mite)
KEGG pathway tut04310
Organism: Tetranychus urticae (two-spotted spider mite) (Eukaryotes > Animals > other Arthropods > Chelicerates)
Projected from a reference pathway through KEGG orthologs, so not all of it need apply to this organism.
Class: Environmental Information Processing > Signal transduction

Wnt proteins are secreted morphogens that are required for basic developmental processes, such as cell-fate specification, progenitor-cell proliferation and the control of asymmetric cell division, in many different species and organs. There are at least three different Wnt pathways: the canonical pathway, the planar cell polarity (PCP) pathway and the Wnt/Ca2+ pathway. In the canonical Wnt pathway, the major effect of Wnt ligand binding to its receptor is the stabilization of cytoplasmic beta-catenin through inhibition of the bea-catenin degradation complex. Beta-catenin is then free to enter the nucleus and activate Wnt-regulated genes through its interaction with TCF (T-cell factor) family transcription factors and concomitant recruitment of coactivators. Planar cell polarity (PCP) signaling leads to the activation of the small GTPases RHOA (RAS homologue gene-family member A) and RAC1, which activate the stress kinase JNK (Jun N-terminal kinase) and ROCK (RHO-associated coiled-coil-containing protein kinase 1) and leads to remodelling of the cytoskeleton and changes in cell adhesion and motility. WNT-Ca2+ signalling is mediated through G proteins and phospholipases and leads to transient increases in cytoplasmic free calcium that subsequently activate the kinase PKC (protein kinase C) and CAMKII (calcium calmodulin mediated kinase II) and the phosphatase calcineurin.

[Interactions and regulation (reference wiring, genes placed by orthology)]
* Key: -> activation, -| inhibition, => induced expression, =| repressed expression, --- binding, -+- dissociation, ..> indirect effect, -/- lost interaction, ... state change.
* por -> 107361270 [WNT4] group (107361270 [WNT4], 107371205 [WNT5], 107371220 [WNT5], 107364078 [WNT6], 107364164 [WNT6], 107370619 [WNT6], 107367025 [WNT8], 107367082 [WNT16])
* 107361270 [WNT4] group -> 107363188 [FZD4] group (107363188 [FZD4], 107359203 [FZD5_8], 107366964 [FZD5_8], 112539058 [FZD5_8], 107363898 [FZD1_7]); 107360424 [LRP5_6]
* 107360424 [LRP5_6] --- 107363188 [FZD4] group
* 107363188 [FZD4] group ..> 107364499 [DVL]
* 107364499 [DVL] -| 107371053 [GSK3B]
* 107364499 [DVL] --- CkIIalpha/CkIIbeta
* 107371053 [GSK3B] -| 107363840 [CTNNB1]/107360718 [CTNNB1] (phosphorylation)
* 107363840 [CTNNB1]/107360718 [CTNNB1] -> 107363428 [TCF7L2]/107363430 [TCF7L2]
* 107363428 [TCF7L2]/107363430 [TCF7L2] => 107364868 [JUN]; 107363998 [CCND2]/107360664 [CCND2]
* Notum -| 107361270 [WNT4] group
* Pka-C1 --- Psn
* Pka-C1 -| 107371053 [GSK3B]
* Pka-C1 phosphorylates 107363840 [CTNNB1]/107360718 [CTNNB1]
* Psn -> 107363840 [CTNNB1]/107360718 [CTNNB1]
* CkIalpha --- 107363840 [CTNNB1]/107360718 [CTNNB1]
* 107362967 [LZTS2] -| 107363840 [CTNNB1]/107360718 [CTNNB1]
* 107362121 [MAP3K7] phosphorylates nmo
* nmo -| 107363428 [TCF7L2]/107363430 [TCF7L2] (phosphorylation)
* 107366214 [SIRT1] -| 107363840 [CTNNB1]/107360718 [CTNNB1]
* pont --- 107363428 [TCF7L2]/107363430 [TCF7L2]; 107363840 [CTNNB1]/107360718 [CTNNB1]
* Med -> 107363428 [TCF7L2]/107363430 [TCF7L2]
* 107361596 [EP300] --- 107363428 [TCF7L2]/107363430 [TCF7L2]
* 107363747 [WIF1] -| 107361270 [WNT4] group
* 107359419 [CACYBP]/107371292 [CACYBP] --- SkpA
* SkpA --- ebi/107360597 [TBL1]
* ebi/107360597 [TBL1] ubiquitinates 107363840 [CTNNB1]/107360718 [CTNNB1]
* 107359583 [FBXW1_11] ubiquitinates 107363840 [CTNNB1]/107360718 [CTNNB1]
* 107359583 [FBXW1_11] --- SkpA
* SkpA --- Cul1
* Cul1 --- Roc1a
* CtBP -| 107363428 [TCF7L2]/107363430 [TCF7L2]
* gro/107369944 [GRO] -| 107363428 [TCF7L2]/107363430 [TCF7L2]
* p120ctn -| 107363428 [TCF7L2]/107363430 [TCF7L2]
* Rho1 ..> bsk
* 107363188 [FZD4] group --- 107362171 [ROR1]/107362159 [ROR1]/107366091 [ROR1]
* 107364499 [DVL] ..> Mtl/107368899 [RAC1]/107366271 [RAC1]
* 107364499 [DVL] --- Vang
* Mtl/107368899 [RAC1]/107366271 [RAC1] -> bsk
* 107371205 [WNT5]/107371220 [WNT5] -> 107363188 [FZD4] group
* 107363188 [FZD4] group ..> Plc21C/norpA
* Plc21C/norpA is linked to CaMKII and 107359528 [PPP3C]/107372011 [PPP3R] via Calcium cation

[Genes]
* por (107363051): protein-serine O-palmitoleoyltransferase porcupine [K00181; EC 2.3.1.250]
* 107361270: protein Wnt-4 [K00408]
* 107371205: protein Wnt-5b [K00444]
* 107371220: protein wingless [K00444]
* 107364078: protein Wnt-6-like [K00445]
* 107364164: protein Wnt-6 [K00445]
* 107370619: protein Wnt-6-like [K00445]
* 107367025: protein Wnt-8b-like [K00714]
* 107367082: protein Wnt-7b-like isoform X1 [K01558]
* Notum (107362049): palmitoleoyl-protein carboxylesterase notum1' [K19882; EC 3.1.1.98]
* 107363747: protein shifted-like [K01691]
* rk (107364105): leucine-rich repeat-containing G-protein coupled receptor 5-like isoform X1 [K08399]
* 107363898: frizzled-like [K02432]
* 107363188: frizzled-4 [K02354]
* 107359203: frizzled-5 [K02375]
* 107366964: frizzled-5 [K02375]
* 112539058: LOW QUALITY PROTEIN: frizzled-2-like [K02375]
* 107360424: low-density lipoprotein receptor-related protein 6 [K03068]
* 107363510: casein kinase I isoform X1 [K08960; EC 2.7.11.1]
* 107364499: segment polarity protein dishevelled homolog DVL-3 [K02353]
* CkIIalpha (107363141): casein kinase II subunit alpha [K03097; EC 2.7.11.1]
* CkIIbeta (107365321): casein kinase II subunit beta [K03115]
* 107371053: glycogen synthase kinase-3 beta isoform X1 [K03083; EC 2.7.11.26]
* 107363840: armadillo segment polarity protein [K02105]
* 107360718: armadillo segment polarity protein-like [K02105]
* CkIalpha (107362637): casein kinase I [K08957; EC 2.7.11.1]
* 107363428: protein pangolin, isoforms A/H/I/S [K04491]
* 107363430: protein pangolin, isoforms A/H/I/S isoform X1 [K04491]
* 107362967: leucine zipper putative tumor suppressor 2 homolog isoform X1 [K26471]
* Cby (107364571): uncharacterized protein LOC107364571 [K23402]
* 107366214: NAD-dependent protein deacetylase sirtuin-1 [K11411; EC 2.3.1.286]
* CtBP (107364245): C-terminal-binding protein [K04496; EC 1.1.1.428]
* gro (107366519): transducin-like enhancer protein 3 [K04497]
* 107369944: transducin-like enhancer protein 3 isoform X1 [K04497]
* p120ctn (107361913): catenin delta-2 isoform X1 [K23491]
* 107361596: CREB-binding protein isoform X1 [K04498; EC 2.3.1.48]
* pont (107368897): ruvB-like 1 [K04499; EC 5.6.2.4]
* Med (107363666): mothers against decapentaplegic homolog 4 [K04501]
* 107362121: mitogen-activated protein kinase kinase kinase 7 [K04427; EC 2.7.11.25]
* nmo (107370188): serine/threonine-protein kinase NLK [K04468; EC 2.7.11.24]
* 107364868: transcription factor AP-1 [K04448]
* 107363998: G1/S-specific cyclin-D2 [K10151]
* 107360664: G1/S-specific cyclin-D2 [K10151]
* Psn (107364040): presenilin-1 [K04505; EC 3.4.23.-]
* Pka-C1 (107366684): cAMP-dependent protein kinase catalytic subunit isoform X1 [K04345; EC 2.7.11.11]
* 107359419: calcyclin-binding protein [K04507]
* 107371292: calcyclin-binding protein [K04507]
* SkpA (107361622): S-phase kinase-associated protein 1 [K03094]
* 107360597: F-box-like/WD repeat-containing protein TBL1XR1 [K04508]
* ebi (107360598): F-box-like/WD repeat-containing protein TBL1XR1-A [K04508]
* 107359583: uncharacterized protein LOC107359583 [K03362]
* Cul1 (107366218): cullin-1 [K03347]
* Roc1a (107362230): E3 ubiquitin-protein ligase RBX1 [K03868; EC 2.3.2.32]
* 107362171: inactive tyrosine-protein kinase transmembrane receptor ROR1 [K05122; EC 2.7.10.1]
* 107362159: tyrosine-protein kinase transmembrane receptor Ror isoform X1 [K05122; EC 2.7.10.1]
* 107366091: inactive tyrosine-protein kinase transmembrane receptor ROR1-like [K05122; EC 2.7.10.1]
* Vang (107367665): vang-like protein 1 [K04510]
* Rho1 (107371599): ras-like GTP-binding protein RHO [K04513]
* Mtl (107362889): ras-related C3 botulinum toxin substrate 1 [K04392]
* 107368899: ras-related C3 botulinum toxin substrate 1 [K04392]
* 107366271: cdc42 homolog [K04392]
* bsk (107361712): stress-activated protein kinase JNK isoform X1 [K04440; EC 2.7.11.24]
* Plc21C (107360466): 1-phosphatidylinositol 4,5-bisphosphate phosphodiesterase classes I and II [K05858; EC 3.1.4.11]
* norpA (107362492): 1-phosphatidylinositol 4,5-bisphosphate phosphodiesterase [K05858; EC 3.1.4.11]
* CaMKII (107359488): calcium/calmodulin-dependent protein kinase type II alpha chain isoform X1 [K04515; EC 2.7.11.17]
* 107359528: serine/threonine-protein phosphatase 2B catalytic subunit 3 [K04348; EC 3.1.3.16]
* 107372011: calcineurin subunit B type 2 [K06268]
